# Two-component system - Yersinia entomophaga
KEGG pathway yeg02020
Organism: Yersinia entomophaga (Prokaryotes > Bacteria > Enterobacteria > Yersinia)
Projected from a reference pathway through KEGG orthologs, so not all of it need apply to this organism.
Class: Environmental Information Processing > Signal transduction

[Interactions and regulation (reference wiring, genes placed by orthology)]
* Orthophosphate is linked to phoR (relation type not given).
* phoR activates PL78_06490 [phoB] by phosphorylation.
* PL78_06490 [phoB] induces expression of PL78_05385 [ALP].
* Nitrate/Nitrite is linked to PL78_04090 [narX] (relation type not given).
* Potassium cation is linked to envZ (relation type not given).
* envZ activates ompR by phosphorylation.
* ompR induces expression of PL78_16930 [ompC] and PL78_19055 [ompF]/PL78_02730 [ompF].
* D-Glucose 6-phosphate is linked to PL78_12050 [uhpC] (relation type not given).
* PL78_12050 [uhpC] activates PL78_12055 [uhpB].
* PL78_12055 [uhpB] activates PL78_12060 [uhpA] by phosphorylation.
* PL78_05485 [rstB] activates PL78_05480 [rstA] by phosphorylation.
* cpxA activates PL78_07905 [cpxR] by phosphorylation.
* PL78_07905 [cpxR] induces expression of PL78_14320 [degP] and PL78_10305 [mzrA].
* PL78_10305 [mzrA] activates envZ.
* PL78_09025 [creC] activates PL78_09030 [creB] by phosphorylation.
* D-Glucose is linked to the complex of PL78_16890 [rcsC] + rcsF (relation type not given).
* The complex of PL78_16890 [rcsC] + rcsF activates PL78_16900 [rcsD] by phosphorylation.
* PL78_16900 [rcsD] activates PL78_16895 [rcsB] by phosphorylation.
* PL78_14660 [csrA] induces expression of PL78_14325 [barA].
* PL78_14325 [barA] activates sirA by phosphorylation.
* Fe3+ is linked to PL78_13030 [basS] (relation type not given).
* PL78_13030 [basS] activates PL78_13035 [basR] by phosphorylation.
* PL78_13035 [basR] induces expression of PL78_06110 [arnB].
* PL78_15645 [baeS] activates PL78_15640 [baeR] by phosphorylation.
* PL78_15640 [baeR] induces expression of PL78_15650 [mdtD] and PL78_15835 [acrD].
* L-Noradrenaline/L-Adrenaline activates PL78_03725 [qseC].
* Potassium cation activates PL78_01345 [kdpD].
* PL78_01345 [kdpD] activates PL78_01340 [kdpE] by phosphorylation.
* PL78_01340 [kdpE] induces expression of PL78_01360 [kdpA], PL78_01355 [kdpB], PL78_01350 [kdpC] and kdpF.
* Ubiquinone/Menaquinone/2-Demethylmenaquinone inhibits PL78_10390 [arcB].
* PL78_10390 [arcB] activates PL78_13670 [arcA] by phosphorylation.
* PL78_00645 [tctE] activates PL78_00640 [tctD] by phosphorylation.
* PL78_00640 [tctD] induces expression of PL78_00625 [tctA], PL78_00630 [tctB] and PL78_00635 [tctC].
* PL78_08660 [glnD] activates PL78_15365 [glnB].
* PL78_15365 [glnB] activates glnL.
* glnL activates glnG by phosphorylation.
* glnG induces expression of glnA.
* Nitrogen is linked to glnL (relation type not given).
* PL78_00365 [pgtC] activates PL78_00360 [pgtB].
* PL78_00360 [pgtB] activates PL78_00355 [pgtA] by phosphorylation.
* PL78_00355 [pgtA] induces expression of PL78_00375 [pgtP].
* L-Noradrenaline/L-Adrenaline is linked to PL78_03725 [qseC] (relation type not given).
* PL78_03725 [qseC] indirectly activates PL78_15345 [glrK].
* PL78_15345 [glrK] activates the complex of PL78_15355 [glrR] + PL78_10530 [rpoN] by phosphorylation.
* The complex of PL78_17540 [cheA] + PL78_17550 [tsr] group (PL78_17550 [tsr], PL78_03880 [tsr], PL78_12955 [tsr], PL78_12240 [tar], PL78_17495 [trg], PL78_17555 [tap], PL78_01310 [mcp], PL78_01960 [mcp]) + PL78_17545 [cheW] activates PL78_17570 [cheY] and PL78_17565 [cheB] by phosphorylation.
* PL78_17565 [cheB] inhibits PL78_17550 [tsr] group by demethylation.
* PL78_17560 [cheR] activates PL78_17550 [tsr] group by methylation.
* Citrate is linked to PL78_17340 [dpiB] (relation type not given).
* PL78_17340 [dpiB] activates dpiA by phosphorylation.
* dpiA induces expression of PL78_17345 [citC], PL78_17350 [citD], PL78_17355 [citE], PL78_17360 [citF], PL78_17365 [citX], PL78_17370 [citG] and PL78_17375 [citT].
* Fumarate is linked to PL78_03895 [dcuS] (relation type not given).
* PL78_03895 [dcuS] activates PL78_03890 [dcuR] by phosphorylation.
* PL78_03890 [dcuR] induces expression of PL78_14755 [dcuB].
* Tetrathionate is linked to PL78_03000 [ttrS] (relation type not given).
* PL78_03000 [ttrS] activates PL78_02995 [ttrR] by phosphorylation.
* PL78_02995 [ttrR] induces expression of PL78_03015 [ttrA], PL78_03005 [ttrB] and PL78_03010 [ttrC].
* PL78_17605 [flgM] inhibits fliA.

[Genes]
* phoR (PL78_06485): phosphate regulon sensor protein [K07636; EC 2.7.13.3]
* PL78_06490: transcriptional regulator PhoB [K07657]
* PL78_05385: alkaline phosphatase [K01077; EC 3.1.3.1]
* PL78_06480: phosphate ABC transporter substrate-binding protein [K02040]
* PL78_12535: phosphate ABC transporter substrate-binding protein [K02040]
* PL78_03255: transcriptional regulator [K07660]
* envZ (PL78_11675): osmolarity sensor protein [K07638; EC 2.7.13.3]
* ompR (PL78_11680): osmolarity response regulator [K07659]
* PL78_16930: membrane protein [K09475]
* PL78_19055: porin [K09476]
* PL78_02730: porin [K09476]
* cpxA (PL78_07910): two-component sensor protein [K07640; EC 2.7.13.3]
* PL78_07905: transcriptional regulator [K07662]
* PL78_10305: modulator protein [K25864]
* PL78_05485: sensor protein RstB [K07639; EC 2.7.13.3]
* PL78_05480: transcriptional regulator [K07661]
* PL78_14320: serine endoprotease [K04771; EC 3.4.21.107]
* PL78_09025: histidine kinase [K07641; EC 2.7.13.3]
* PL78_09030: transcriptional regulator [K07663]
* PL78_15645: histidine kinase [K07642; EC 2.7.13.3]
* PL78_15640: transcriptional regulator [K07664]
* PL78_15650: transporter [K18326]
* PL78_15835: multidrug transporter [K18324]
* PL78_13030: sensor protein BasS/PmrB [K07643; EC 2.7.13.3]
* PL78_13035: XRE family transcriptional regulator [K07771]
* PL78_06110: UDP-4-amino-4-deoxy-L-arabinose-oxoglutarate aminotransferase [K07806; EC 2.6.1.87]
* PL78_09755: hypothetical protein [K07810]
* PL78_09765: cobalt transporter [K07798]
* PL78_09770: cation transporter [K07787]
* PL78_03725: Yen5 [K07645; EC 2.7.13.3]
* PL78_17520: transcriptional regulator [K02403]
* PL78_17525: transcriptional regulator [K02402]
* PL78_17775: flagellin [K02406]
* PL78_17780: flagellin [K02406]
* fliA (PL78_17790): flagellar biosynthesis sigma factor [K02405]
* PL78_17530: flagellar motor protein MotA [K02556]
* PL78_01345: sensor protein KdpD [K07646; EC 2.7.13.3]
* PL78_01340: transcriptional regulator [K07667]
* PL78_01360: potassium-transporting ATPase subunit A [K01546]
* PL78_01355: potassium-transporting ATPase subunit B [K01547; EC 7.2.2.6]
* PL78_01350: potassium-transporting ATPase subunit C [K01548]
* kdpF (PL78_01365): potassium-transporting ATPase subunit F [K01545]
* PL78_17145: cytochrome C [K03532]
* PL78_10390: aerobic respiration control sensor protein ArcB [K07648; EC 2.7.13.3]
* PL78_13670: TorR family transcriptional regulator [K07773]
* PL78_00645: histidine kinase [K07649; EC 2.7.13.3]
* PL78_00640: transcriptional regulator [K07774]
* PL78_00625: tripartite tricarboxylate transporter TctA [K07793]
* PL78_00630: membrane protein [K07794]
* PL78_00635: tricarboxylic transport membrane protein [K07795]
* dnaA (PL78_12430): chromosomal replication initiation protein [K02313]
* PL78_14130: outer membrane receptor protein [K19611]
* PL78_17340: histidine kinase [K07700; EC 2.7.13.3]
* dpiA (PL78_17335): two-component response regulator DpiA [K07702]
* PL78_17345: [citrate [pro-3S]-lyase] ligase [K01910; EC 6.2.1.22]
* PL78_17350: citrate lyase subunit gamma [K01646]
* PL78_17355: citrate lyase subunit beta [K01644; EC 4.1.3.34]
* PL78_17360: citrate lyase subunit alpha [K01643; EC 2.8.3.10]
* PL78_17365: 2-(5'-triphosphoribosyl)-3'-dephospho CoA synthase [K05964; EC 2.7.7.61]
* PL78_17370: 2-(5'-triphosphoribosyl)-3'-dephospho CoA synthase [K05966; EC 2.4.2.52]
* PL78_17375: citrate:succinate antiporter [K09477]
* PL78_03895: histidine kinase [K07701; EC 2.7.13.3]
* PL78_03890: transcriptional regulator [K07703]
* PL78_14755: C4-dicarboxylate transporter [K07792]
* PL78_02130: malate dehydrogenase [K00027; EC 1.1.1.38]
* PL78_03885: malate permease [K11616]
* PL78_04090: nitrate/nitrite sensor protein NarX [K07673; EC 2.7.13.3]
* PL78_15845: transcriptional regulator NarP [K07685]
* PL78_08240: fumarate reductase [K00244; EC 1.3.5.1]
* PL78_08245: fumarate reductase [K00245; EC 1.3.5.1]
* PL78_08250: fumarate reductase [K00246]
* PL78_08255: fumarate reductase [K00247]
* PL78_12050: MFS transporter [K07783]
* PL78_12055: histidine kinase [K07675; EC 2.7.13.3]
* PL78_12060: transcriptional regulator [K07686]
* PL78_17330: transcriptional regulator [K20264]
* rcsF (PL78_08500): membrane protein [K06080]
* PL78_16890: histidine kinase [K07677; EC 2.7.13.3]
* PL78_16900: tRNA(5-methylaminomethyl-2-thiouridylate) methyltransferase [K07676; EC 2.7.13.3]
* PL78_16895: transcriptional regulator [K07687]
* PL78_14325: histidine kinase [K07678; EC 2.7.13.3]
* sirA (PL78_17925): response regulator [K07689]
* PL78_14660: carbon storage regulator [K03563]
* PL78_17305: histidine kinase [K07679; EC 2.7.13.3]
* PL78_01570: histidine kinase [K07679; EC 2.7.13.3]
* PL78_17310: LuxR family transcriptional regulator [K07688]
* PL78_01575: feruloyl-CoA synthase [K07688]
* PL78_12280: hypothetical protein [K27078]
* PL78_12285: fimbrial protein [K27078]
* PL78_12300: hypothetical protein [K27078]
* PL78_08280: fimbrial protein [K07346]
* PL78_09540: fimbrial chaperone protein [K07346]
* PL78_12290: CsuC protein [K07346]
* PL78_16995: fimbrial assembly protein [K07347]
* PL78_17290: fimbrial protein [K07347]
* PL78_09545: fimbrial protein [K07347]
* PL78_12295: fimbrial assembly protein [K07347]
* PL78_12470: usher protein [K07347]
* PL78_08660: protein-PII uridylyltransferase [K00990; EC 2.7.7.59]
* PL78_15365: nitrogen regulatory protein P-II 1 [K04751]
* glnL (PL78_08160): nitrogen regulation protein NR(II) [K07708; EC 2.7.13.3]
* glnG (PL78_08165): nitrogen regulation protein NR(I) [K07712]
* glnA (PL78_08155): glutamine synthetase [K01915; EC 6.3.1.2]
* PL78_00365: ABC transporter substrate-binding protein [K08478]
* PL78_00360: histidine kinase [K08475; EC 2.7.13.3]
* PL78_00355: transcriptional regulator [K08476]
* PL78_00375: phosphoglycerate transporter [K11382]
* PL78_11965: C4-dicarboxylate transporter [K11103]
* PL78_10530: RNA polymerase factor sigma-54 [K03092]
* PL78_15345: histidine kinase [K07711; EC 2.7.13.3]
* PL78_15355: response regulator GlrR [K07715]
* PL78_17560: chemotaxis protein CheR [K00575; EC 2.1.1.80]
* PL78_01310: chemotaxis protein [K03406]
* PL78_01960: chemotaxis protein [K03406]
* PL78_17550: chemotaxis protein [K05874]
* PL78_03880: hypothetical protein [K05874]
* PL78_12955: chemotaxis protein [K05874]
* PL78_12240: chemotaxis protein [K05875]
* PL78_17495: chemotaxis protein [K05876]
* PL78_17555: methyl-accepting protein IV [K05877]
* PL78_17545: chemotaxis protein CheW [K03408]
* PL78_17540: chemotaxis protein CheA [K03407; EC 2.7.13.3]
* PL78_17570: chemotaxis protein CheY [K03413]
* PL78_17565: chemotaxis protein [K03412; EC 3.1.1.61, 3.5.1.44]
* PL78_03000: histidine kinase [K13040; EC 2.7.13.3]
* PL78_02995: tetrathionate reductase [K13041]
* PL78_03015: tetrathionate reductase subunit A [K08357]
* PL78_03005: tetrathionate reductase subunit B [K08358]
* PL78_03010: tetrathionate reductase subunit C [K08359]
* artP (PL78_01165): arginine transporter ATP-binding subunit [K10004; EC 7.4.2.1]
* PL78_01170: amino acid ABC transporter permease [K10002]
* PL78_01175: amino acid ABC transporter permease [K10003]
* PL78_01180: amino acid transporter [K10001]
* PL78_11485: Crp/Fnr family transcriptional regulator [K10914]
* PL78_08065: enoyl-CoA hydratase [K13816]
* PL78_09490: glutaminase [K01425; EC 3.5.1.2]
* PL78_01480: cytochrome d terminal oxidase subunit 1 [K00425; EC 7.1.1.7]
* PL78_04100: cytochrome D ubiquinol oxidase subunit I [K00425; EC 7.1.1.7]
* PL78_01485: cytochrome d ubiquinol oxidase subunit 2 [K00426; EC 7.1.1.7]
* PL78_04095: ubiquinol oxidase subunit II [K00426; EC 7.1.1.7]
* PL78_01490: cytochrome bd biosynthesis protein [K00424; EC 7.1.1.7]
* PL78_09880: membrane protein [K12340]
* PL78_07530: UDP-N-acetylglucosamine 2-epimerase [K01791; EC 5.1.3.14]
* wecC (PL78_07525): UDP-N-acetyl-D-mannosamine dehydrogenase [K02472; EC 1.1.1.336]
* PL78_05515: RNA polymerase sigma factor FecI [K23514]
* PL78_09635: RNA polymerase sigma factor FecI [K23514]
* PL78_05510: iron dicitrate transport regulator FecR [K07165]
* PL78_08415: histidine kinase [K07165]
* PL78_09630: iron dicitrate transport regulator FecR [K07165]
* PL78_17605: flagellar biosynthesis anti-sigma factor FlgM [K02398]
